Adherens junction - Enhydra lutris kenyoni (northern sea otter)
KEGG pathway elk04520
Organism: Enhydra lutris kenyoni (northern sea otter) (Eukaryotes > Animals > Mammals > Carnivora)
The steps and any description are KEGG's general ones. This genome's genes are matched to them by orthology.
Class: Cellular Processes > Cellular community - eukaryotes

Cell-cell adherens junctions (AJs), the most common type of intercellular adhesions, are important for maintaining tissue architecture and cell polarity and can limit cell movement and proliferation. At AJs, E-cadherin serves as an essential cell adhesion molecules (CAMs). The cytoplasmic tail binds beta-catenin, which in turn binds alpha-catenin. Alpha-catenin is associated with F-actin bundles directly and indirectly. The integrity of the cadherin-catenin complex is negatively regulated by phosphorylation of beta-catenin by receptor tyrosine kinases (RTKs) and cytoplasmic tyrosine kinases (Fer, Fyn, Yes, and Src), which leads to dissociation of the cadherin-catenin complex. Integrity of this complex is positively regulated by beta -catenin phosphorylation by casein kinase II, and dephosphorylation by protein tyrosine phosphatases. Changes in the phosphorylation state of beta-catenin affect cell-cell adhesion, cell migration and the level of signaling beta-catenin. Wnt signaling acts as a positive regulator of beta-catenin by inhibiting beta-catenin degradation, which stabilizes beta-catenin, and causes its accumulation. Cadherin may acts as a negative regulator of signaling beta-catenin as it binds beta-catenin at the cell surface and thereby sequesters it from the nucleus. Nectins also function as CAMs at AJs, but are more highly concentrated at AJs than E-cadherin. Nectins transduce signals through Cdc42 and Rac, which reorganize the actin cytoskeleton, regulate the formation of AJs, and strengthen cell-cell adhesion.

Interactions and regulation (reference wiring, genes placed by orthology)
* 111153787 [NECTIN1] group (111153787 [NECTIN1], 111160672 [NECTIN2], 111150258 [NECTIN3], 111138948 [NECTIN4]) binds 111153787 [NECTIN1] group.
* 111153787 [NECTIN1] group activates 111155563 [PARD3].
* 111153787 [NECTIN1] group acts indirectly on 111141563 [SRC].
* 111141563 [SRC] activates 111160917 [FARP2] by phosphorylation.
* 111141563 [SRC] acts indirectly on 111145636 [RAC1]/111157484 [RAC2]/111160304 [RAC3].
* 111160917 [FARP2] activates 111154823 [CDC42].
* 111154823 [CDC42] activates WASL, WAS and 111152707 [IQGAP1].
* 111154823 [CDC42] acts indirectly on 111145636 [RAC1]/111157484 [RAC2]/111160304 [RAC3].
* WASL activates 111145734 [ACTB_G1]/111160249 [ACTB_G1].
* 111145734 [ACTB_G1]/111160249 [ACTB_G1] binds 111148595 [ACTN1_4]/111161418 [ACTN1_4], 111145183 [VCL], TJP1 and 111140819 [CTNNA]/111144805 [CTNNA]/111148019 [CTNNA].
* 111148595 [ACTN1_4]/111161418 [ACTN1_4] binds 111147023 [LMO7] and SSX2IP.
* 111147023 [LMO7] binds 111158727 [AF6].
* 111158727 [AF6] binds 111153787 [NECTIN1] group.
* 111158727 [AF6] activates 111145734 [ACTB_G1]/111160249 [ACTB_G1].
* SSX2IP binds 111158727 [AF6].
* 111140819 [CTNNA]/111144805 [CTNNA]/111148019 [CTNNA] binds 111148595 [ACTN1_4]/111161418 [ACTN1_4], 111145183 [VCL] and 111159001 [CTNNB1].
* 111145183 [VCL] binds 111145157 [SORBS1].
* 111145157 [SORBS1] binds 111158727 [AF6].
* WAS activates 111145734 [ACTB_G1]/111160249 [ACTB_G1].
* 111152707 [IQGAP1] activates 111145734 [ACTB_G1]/111160249 [ACTB_G1].
* 111145636 [RAC1]/111157484 [RAC2]/111160304 [RAC3] activates 111152707 [IQGAP1] and the complex of WASF2/WASF1/WASF3 + BAIAP2.
* The complex of WASF2/WASF1/WASF3 + BAIAP2 activates 111145734 [ACTB_G1]/111160249 [ACTB_G1].
* 111149671 [CTNND1] activates 111145636 [RAC1] group (111145636 [RAC1], 111154823 [CDC42], 111157484 [RAC2], 111160304 [RAC3]).
* 111145636 [RAC1] group inhibits 111152707 [IQGAP1].
* 111154079 [ACP1] activates 111159001 [CTNNB1] by dephosphorylation.
* PTPRM activates 111159001 [CTNNB1] and 111149671 [CTNND1] by dephosphorylation.
* 111152800 [CDH1]/111152817 [CDH1] binds 111152800 [CDH1]/111152817 [CDH1] and 111159001 [CTNNB1].
* 111141414 [CSNK2A]/111157353 [CSNK2A]/111152166 [CSNK2B] activates 111159001 [CTNNB1] by phosphorylation.
* 111144026 [RHOA] activates 111145734 [ACTB_G1]/111160249 [ACTB_G1].
* PTPRB activates 111159001 [CTNNB1] by dephosphorylation.
* PTPRF activates 111159001 [CTNNB1] by dephosphorylation.
* PTPN1 activates 111159001 [CTNNB1] by dephosphorylation.
* PTPN6 activates 111149671 [CTNND1] by dephosphorylation.
* PTPRJ activates 111149671 [CTNND1] by dephosphorylation.
* 111149671 [CTNND1] inhibits 111144026 [RHOA].
* 111141244 [TCF7] group (111141244 [TCF7], 111148131 [TCF7L1], 111145217 [TCF7L2], 111154120 [LEF1]) binds 111159001 [CTNNB1].
* 111152643 [IGF1R] inhibits 111159001 [CTNNB1] by phosphorylation.
* 111159001 [CTNNB1] activates 111159001 [CTNNB1].
* 111152800 [CDH1]/111152817 [CDH1] dissociates from 111152800 [CDH1]/111152817 [CDH1] and 111159001 [CTNNB1].
* 111152707 [IQGAP1] inhibits 111159001 [CTNNB1].
* 111141563 [SRC] inhibits 111159001 [CTNNB1] by phosphorylation.
* 111142572 [YES1] inhibits 111149671 [CTNND1] by phosphorylation.
* 111142572 [YES1] activates 111158275 [FYN] and 111148291 [FER] by phosphorylation.
* 111148291 [FER] inhibits 111159001 [CTNNB1] and 111149671 [CTNND1] by phosphorylation.
* 111158275 [FYN] inhibits 111159001 [CTNNB1] and 111149671 [CTNND1] by phosphorylation.
* 111140819 [CTNNA]/111144805 [CTNNA]/111148019 [CTNNA] dissociates from 111159001 [CTNNB1] and 111145734 [ACTB_G1]/111160249 [ACTB_G1].
* 111140819 [CTNNA]/111144805 [CTNNA]/111148019 [CTNNA] binds TJP1 and 111158727 [AF6].
* 111145734 [ACTB_G1]/111160249 [ACTB_G1] binds 111158727 [AF6].
* 111152834 [CDH5] binds 111152834 [CDH5].
* 111152834 [CDH5] binds 111159001 [CTNNB1].
* 111159001 [CTNNB1] binds CCM2.
* CCM2 binds 111148127 [PDCD10] and 111145504 [SMURF]/111158164 [SMURF].
* 111145504 [SMURF]/111158164 [SMURF] inhibits 111144026 [RHOA] by ubiquitination.
* 111144026 [RHOA] activates 111142435 [ROCK1]/111154090 [ROCK2].
* 111142435 [ROCK1]/111154090 [ROCK2] activates MYL11 group (MYL11, 111156317 [MYL2], 111149016 [MYL5], 111149028 [MYL5], 111157023 [MYL7], 111157028 [MYL7], 111141363 [MYL9], 111146160 [MYL10], 111142542 [MYL12], 111142543 [MYL12]) by phosphorylation.
* 111151956 [MET] inhibits 111149671 [CTNND1] and 111159001 [CTNNB1] by phosphorylation.
* 111157042 [EGFR]/111151268 [ERBB2] inhibits 111149671 [CTNND1] and 111159001 [CTNNB1] by phosphorylation.
* 111157042 [EGFR]/111151268 [ERBB2] acts indirectly on 111142759 [ERK]/111162236 [ERK].
* 111142759 [ERK]/111162236 [ERK] acts indirectly on 111155436 [SNAI2].
* 111144420 [FGFR1] acts indirectly on 111141621 [SNAI1].
* 111158999 [TGFBR2]/111146071 [TGFBR1] acts indirectly on 111141621 [SNAI1] and the complex of SMAD4 + SMAD3.
* 111155190 [HEG] binds KRIT1.
* KRIT1 binds CCM2 and 111143648 [RAP1A]/111141969 [RAP1B].
* 111143648 [RAP1A]/111141969 [RAP1B] binds the complex of 111160664 [RASIP1] + 111146193 [RADIL].
* 111143357 [ARHGAP29] binds 111160664 [RASIP1].
* 111143357 [ARHGAP29] inhibits 111144026 [RHOA].
* 111160664 [RASIP1] binds the complex of 111160664 [RASIP1] + 111146193 [RADIL].
* 111158801 [MAP3K7] activates 111151399 [NLK] by phosphorylation.

Genes
* 111138948: poliovirus receptor-related 4 [K06593]
* 111140819: catenin alpha-1 [K05691]
* 111141244: transcription factor 7 [K02620]
* 111141363: myosin regulatory light polypeptide 9 isoform X1 [K12755]
* PTPN1 (111141368): tyrosine-protein phosphatase non-receptor type 1 [K05696; EC 3.1.3.48]
* 111141414: casein kinase II subunit alpha isoform X1 [K03097; EC 2.7.11.1]
* 111141563: proto-oncogene tyrosine-protein kinase Src [K05704; EC 2.7.10.2]
* 111141621: snail 1 [K05707]
* 111141969: ras-related protein Rap-1b [K07836]
* PTPRB (111142161): receptor-type tyrosine-protein phosphatase beta [K05694; EC 3.1.3.48]
* 111142435: rho-associated protein kinase 1 isoform X1 [K04514; EC 2.7.11.39]
* SMAD4 (111142438): mothers against decapentaplegic homolog 4 [K04501]
* 111142542: myosin regulatory light polypeptide 9 isoform X1 [K12757]
* 111142543: myosin regulatory light chain 12B [K12757]
* PTPRM (111142547): receptor-type tyrosine-protein phosphatase mu isoform X1 [K05693; EC 3.1.3.48]
* 111142572: tyrosine-protein kinase Yes [K05705; EC 2.7.10.2]
* 111142759: mitogen-activated protein kinase 1 [K04371; EC 2.7.11.24]
* WASF2 (111142836): WAS protein family, member 2 [K05748]
* SSX2IP (111143263): afadin- and alpha-actinin-binding protein [K06085]
* 111143357: Rho GTPase-activating protein 29 [K20644]
* 111143648: ras-related protein Rap-1A isoform X1 [K04353]
* PTPRF (111143674): receptor-type tyrosine-protein phosphatase F isoform X1 [K05695; EC 3.1.3.48]
* 111144026: transforming protein RhoA isoform X1 [K04513]
* 111144420: fibroblast growth factor receptor 1 isoform X1 [K04362; EC 2.7.10.1]
* 111144805: catenin alpha-3 [K05691]
* 111145157: sorbin and SH3 domain containing protein 1 [K06086]
* 111145183: vinculin isoform X1 [K05700]
* 111145217: transcription factor 7-like 2 [K04491]
* 111145504: E3 ubiquitin-protein ligase SMURF1 [K04678; EC 2.3.2.26]
* 111145636: ras-related C3 botulinum toxin substrate 1 isoform X1 [K04392]
* 111145734: actin, cytoplasmic 1 [K05692]
* 111146071: TGF-beta receptor type-1 isoform X1 [K04674; EC 2.7.11.30]
* 111146160: myosin regulatory light chain 10 [K12756]
* 111146193: Ras-associating and dilute domain-containing protein [K26418]
* 111147023: F-box protein 20 [K06084]
* KRIT1 (111147252): Krev interaction trapped protein 1 [K17705]
* 111148019: catenin alpha-2 isoform X1 [K05691]
* 111148127: programmed cell death protein 10 [K18269]
* 111148131: transcription factor 7-like 1 [K04490]
* 111148291: tyrosine-protein kinase Fer [K08889; EC 2.7.10.2]
* 111148595: alpha-actinin-1 isoform X1 [K05699]
* 111149016: myosin regulatory light chain 5 [K12753]
* 111149028: myosin regulatory light chain 5 [K12753]
* 111149671: catenin (cadherin-associated protein), delta 1 [K05690]
* PTPRJ (111149742): receptor-type tyrosine-protein phosphatase eta [K05698; EC 3.1.3.48]
* 111150258: poliovirus receptor-related protein 3 [K06592]
* WAS (111150530): wiskott-Aldrich syndrome protein [K05747]
* 111151268: receptor tyrosine-protein kinase erbB-2 isoform X1 [K05083; EC 2.7.10.1]
* 111151399: serine/threonine-protein kinase NLK [K04468; EC 2.7.11.24]
* WASL (111151935): neural Wiskott-Aldrich syndrome protein [K23612]
* 111151956: hepatocyte growth factor receptor [K05099; EC 2.7.10.1]
* 111152166: casein kinase II subunit beta isoform X1 [K03115]
* TJP1 (111152592): tight junction protein ZO-1 isoform X1 [K05701]
* 111152643: insulin-like growth factor 1 receptor [K05087; EC 2.7.10.1]
* 111152707: ras GTPase-activating-like protein IQGAP1 isoform X1 [K16848]
* 111152800: LOW QUALITY PROTEIN: cadherin-1-like [K05689]
* 111152817: cadherin-1 isoform X1 [K05689]
* 111152834: cadherin 5, type 2, VE-cadherin [K06533]
* SMAD3 (111153179): mothers against decapentaplegic homolog 3 [K23605]
* 111153787: poliovirus receptor-related protein 1 [K06081]
* 111154079: low molecular weight phosphotyrosine protein phosphatase isoform X1 [K14394; EC 3.1.3.2, 3.1.3.48]
* 111154090: rho-associated protein kinase 2 isoform X1 [K17388; EC 2.7.11.39]
* 111154120: lymphoid enhancer-binding factor 1 [K04492]
* 111154823: cell division control protein 42 homolog isoform X1 [K04393]
* 111155190: protein HEG [K24472]
* 111155436: snail 2 [K05706]
* 111155563: partitioning defective protein 3 [K04237]
* CREBBP (111156131): LOW QUALITY PROTEIN: CREB-binding protein [K04498; EC 2.3.1.48]
* 111156317: myosin regulatory light chain 2 [K10351]
* 111157023: myosin regulatory light chain 7 [K12754]
* 111157028: myosin regulatory light chain 7 [K12754]
* 111157042: epidermal growth factor receptor isoform X1 [K04361; EC 2.7.10.1]
* CCM2 (111157086): cerebral cavernous malformations 2 [K26416]
* 111157353: casein kinase II subunit alpha' isoform X1 [K03097; EC 2.7.11.1]
* 111157484: ras-related C3 botulinum toxin substrate 2 [K07860]
* EP300 (111157665): histone acetyltransferase p300 [K04498; EC 2.3.1.48]
* 111158164: E3 ubiquitin-protein ligase SMURF2 [K04678; EC 2.3.2.26]
* 111158275: tyrosine-protein kinase Fyn isoform X1 [K05703; EC 2.7.10.2]
* WASF1 (111158284): WAS protein family, member 1 [K05753]
* 111158727: afadin [K05702]
* 111158801: mitogen-activated protein kinase kinase kinase 7 isoform X1 [K04427; EC 2.7.11.25]
* 111158999: TGF-beta receptor type-2 [K04388; EC 2.7.11.30]
* 111159001: catenin beta 1 [K02105]
* PTPN6 (111159680): tyrosine-protein phosphatase non-receptor type 6 [K05697; EC 3.1.3.48]
* WASF3 (111159899): WAS protein family, member 3 [K06083]
* 111160249: actin, cytoplasmic 2 [K05692]
* 111160304: ras-related C3 botulinum toxin substrate 3 isoform X1 [K07861]
* BAIAP2 (111160439): BAI1-associated protein 2 [K05627]
* 111160664: Ras-interacting protein 1 [K26417]
* 111160672: poliovirus receptor-related protein 2 [K06531]
* 111160917: FERM, RhoGEF and pleckstrin domain protein 2 [K06082]
* 111161418: alpha-actinin-4 isoform X1 [K05699]
* 111161798: insulin receptor isoform X1 [K04527; EC 2.7.10.1]
* MYL11 (111162187): myosin regulatory light chain 2, skeletal muscle isoform [K12758]
* 111162236: LOW QUALITY PROTEIN: mitogen-activated protein kinase 3 [K04371; EC 2.7.11.24]

Related pathways
* MAPK signaling pathway; Cytokine-cytokine receptor interaction; Wnt signaling pathway; TGF-beta signaling pathway; Tight junction; Regulation of actin cytoskeleton
